Organism: Psychrobacter arcticus 273-4. Proteins placed by automatic annotation (unreviewed entries).

Member: dTDP-4-dehydrorhamnose reductase (EC 1.1.1.133). Genes: rfbD (Psyc_1213, Q4FSE5)
  dTDP-beta-L-rhamnose + NADP(+) = dTDP-4-dehydro-beta-L-rhamnose + NADPH + H(+) [RHEA:21796]

Pathway: LPS O-antigen biosynthesis (bacterial outer membrane biogenesis) in Psychrobacter arcticus 273-4.
